A KEGG organism pathway
Organism: Mesocricetus auratus (golden hamster) (Eukaryotes > Animals > Mammals > Rodents)
Projected from a reference pathway through KEGG orthologs, so not all of it need apply to this organism.

Interactions and regulation (reference wiring, genes placed by orthology)
Cga/Lhb activates Lhcgr.
Lhcgr activates Gnas/101834284 [GNAS].
Gnas/101834284 [GNAS] activates Adcy1 group (Adcy1, Adcy2, Adcy3, Adcy4, Adcy5, Adcy6, Adcy7, Adcy8, Adcy9) and Pla2g4f group (Pla2g4f, Pla2g4a, Pla2g4e, Pla2g4d, Pla2g4b, 101830126 [PLA2G4]).
Adcy1 group activates 3',5'-Cyclic AMP.
3',5'-Cyclic AMP activates Prkaca/Prkacb, Pla2g4f group and Acot4 group (Acot4, 101839253 [ACOT1_2_4], 101842750 [ACOT1_2_4], 101843592 [ACOT1_2_4], 121139299 [ACOT1_2_4]).
Prkaca/Prkacb indirectly induces expression of Star, Cyp17a1 and Hao2 group (Hao2, 101837099 [HSD3B], 121138738 [HSD3B], 121142382 [HSD3B]).
Ins activates Insr/121134754 [INSR].
Igf1 activates Igf1r.
Cga/Fshb activates Fshr.
Fshr activates Gnas/101834284 [GNAS].
Prkaca/Prkacb indirectly induces expression of 101836523 [CYP19A], Hsd17b2/101841267 [AKR1C3] and Hsd17b1/Hsd17b7.

Genes
Hsd17b1 (101832623): LOW QUALITY PROTEIN: 17-beta-hydroxysteroid dehydrogenase type 1 [K00044; EC 1.1.1.62]
101837099: NADPH-dependent 3-keto-steroid reductase HSD3B3 [K00070; EC 1.1.1.145, 5.3.3.1]
Hao2 (101842851): 3 beta-hydroxysteroid dehydrogenase/Delta 5-->4-isomerase type 1 [K00070; EC 1.1.1.145, 5.3.3.1]
121138738: 3 beta-hydroxysteroid dehydrogenase/Delta 5-->4-isomerase type 2 [K00070; EC 1.1.1.145, 5.3.3.1]
121142382: 3 beta-hydroxysteroid dehydrogenase/Delta 5-->4-isomerase type 2-like isoform X1 [K00070; EC 1.1.1.145, 5.3.3.1]
Alox5 (101839970): polyunsaturated fatty acid 5-lipoxygenase [K00461; EC 1.13.11.34]
101827747: cholesterol side-chain cleavage enzyme, mitochondrial [K00498; EC 1.14.15.6]
Cyp17a1 (101831170): steroid 17-alpha-hydroxylase/17,20 lyase precursor [K00512; EC 1.14.14.19, 1.14.14.32]
101839253: acyl-coenzyme A thioesterase 5 [K01068; EC 3.1.2.2]
101842750: acyl-coenzyme A thioesterase 1-like [K01068; EC 3.1.2.2]
Acot4 (101843012): peroxisomal succinyl-coenzyme A thioesterase [K01068; EC 3.1.2.2]
101843592: acyl-coenzyme A thioesterase 1 isoform X1 [K01068; EC 3.1.2.2]
121139299: acyl-coenzyme A thioesterase 1-like [K01068; EC 3.1.2.2]
101841267: aldo-keto reductase family 1 member C15 [K04119; EC 1.1.1.51, 1.1.1.188, 1.1.1.213, 1.1.1.357]
Fshr (101835340): follicle-stimulating hormone receptor precursor [K04247]
Lhcgr (101835084): lutropin-choriogonadotropic hormone receptor isoform X1 [K04248]
Prkaca (101840885): cAMP-dependent protein kinase catalytic subunit alpha isoform X1 [K04345; EC 2.7.11.11]
Prkacb (101841299): cAMP-dependent protein kinase catalytic subunit beta isoform X1 [K04345; EC 2.7.11.11]
Ins (101823595): insulin [K04526]
121134754: LOW QUALITY PROTEIN: insulin receptor-like [K04527; EC 2.7.10.1]
Insr (121136483): insulin receptor [K04527; EC 2.7.10.1]
101834284: neuroendocrine secretory protein 55 [K04632]
Gnas (101834728): guanine nucleotide-binding protein G(s) subunit alpha [K04632]
Igf1r (101825606): insulin-like growth factor 1 receptor [K05087; EC 2.7.10.1]
Fshb (101838709): follitropin subunit beta precursor [K05250]
Igf1 (101823090): insulin-like growth factor I [K05459]
Bmp15 (101822523): bone morphogenetic protein 15 [K05498]
101844540: cytochrome P450 1A1 [K07408; EC 1.14.14.1]
101839568: cytochrome P450 1B1 [K07410; EC 1.14.14.1]
101830438: cytochrome P450 2J4 isoform X1 [K07418; EC 1.14.14.1, 1.14.14.73, 1.14.14.74, 1.14.14.75]
101830700: cytochrome P450 2J3 isoform X1 [K07418; EC 1.14.14.1, 1.14.14.73, 1.14.14.74, 1.14.14.75]
101841191: cytochrome P450 2J3 isoform X1 [K07418; EC 1.14.14.1, 1.14.14.73, 1.14.14.74, 1.14.14.75]
101841462: cytochrome P450 2J4 [K07418; EC 1.14.14.1, 1.14.14.73, 1.14.14.74, 1.14.14.75]
101836523: aromatase [K07434; EC 1.14.14.14]
Adcy1 (101822607): adenylate cyclase type 1 [K08041; EC 4.6.1.1]
Adcy2 (101836580): adenylate cyclase type 2 isoform X2 [K08042; EC 4.6.1.1]
Adcy3 (101844476): LOW QUALITY PROTEIN: adenylate cyclase type 3 [K08043; EC 4.6.1.1]
Adcy4 (101841504): adenylate cyclase type 4 [K08044; EC 4.6.1.1]
Adcy5 (101827234): adenylate cyclase type 5 [K08045; EC 4.6.1.1]
Adcy6 (101835563): LOW QUALITY PROTEIN: adenylate cyclase type 6 [K08046; EC 4.6.1.1]
Adcy7 (101839314): adenylate cyclase type 7 isoform X2 [K08047; EC 4.6.1.1]
Adcy8 (101827170): adenylate cyclase type 8 isoform X1 [K08048; EC 4.6.1.1]
Adcy9 (101842546): adenylate cyclase type 9 isoform X2 [K08049; EC 4.6.1.1]
Lhb (101844504): luteinizing hormone beta polypeptide precursor [K08521]
Cga (101835965): glycoprotein hormones alpha chain precursor [K08522]
Ptgs2 (101823908): prostaglandin G/H synthase 2 [K11987; EC 1.14.99.1]
Ldlr (101828208): low-density lipoprotein receptor isoform X1 [K12473]
Hsd17b2 (101841187): 17-beta-hydroxysteroid dehydrogenase type 2 [K13368; EC 1.1.1.62, 1.1.1.239]
Hsd17b7 (101836885): 3-keto-steroid reductase/17-beta-hydroxysteroid dehydrogenase 7 isoform X2 [K13373; EC 1.1.1.62, 1.1.1.270]
Scarb1 (101843890): scavenger receptor class B member 1 isoform X1 [K13885]
Pla2g4f (101823333): cytosolic phospholipase A2 zeta isoform X1 [K16342; EC 3.1.1.4]
Pla2g4a (101823470): cytosolic phospholipase A2 [K16342; EC 3.1.1.4]
Pla2g4e (101823598): cytosolic phospholipase A2 epsilon isoform X1 [K16342; EC 3.1.1.4]
101830126: cytosolic phospholipase A2 gamma isoform X1 [K16342; EC 3.1.1.4]
Pla2g4d (101831898): cytosolic phospholipase A2 delta isoform X1 [K16342; EC 3.1.1.4]
Pla2g4b (101832415): cytosolic phospholipase A2 beta isoform X2 [K16342; EC 3.1.1.4]
Bmp6 (101826067): bone morphogenetic protein 6 [K16620]
Star (101844174): steroidogenic acute regulatory protein, mitochondrial [K16931]

This pathway is Ovarian steroidogenesis - Mesocricetus auratus (golden hamster).
KEGG pathway maua04913
Class: Organismal Systems > Endocrine system
